MapMan bin: RNA biosynthesis > DNA-dependent RNA polymerase complexes > RNA polymerase IV complex > subunit NRPD5
Species: Manihot esculenta
Database: MapMan bin assignment (MapMan store resource 540)
Identifier: 15.1.4.5
Parent bin: RNA biosynthesis > DNA-dependent RNA polymerase complexes > RNA polymerase IV complex

Genes assigned to this bin (2):
- LOC110604096 (DNA-directed RNA polymerases II and IV subunit 5A)
- LOC110611100 (DNA-directed RNA polymerases II and IV subunit 5A)
